# Glutathione metabolism - Solanum verrucosum
KEGG pathway sver00480
Organism: Solanum verrucosum (Eukaryotes > Plants > Eudicots > Nightshade family)
Genes are placed on KEGG's reference pathway by orthology. The organism may not use every step.
Only part of this genome's gene assignments is listed here.
Class: Metabolism > Metabolism of other amino acids

[Glutathione biosynthesis, glutamate => glutathione (module M00118, complete in this genome)]
(1) L-Glutamate => gamma-L-Glutamyl-L-cysteine. ATP + L-Glutamate + L-Cysteine <=> ADP + Orthophosphate + gamma-L-Glutamyl-L-cysteine (R00894, EC 6.3.2.2). Catalysed by glutamate---cysteine ligase: 125826801.
(2) gamma-L-Glutamyl-L-cysteine => Glutathione. ATP + gamma-L-Glutamyl-L-cysteine + Glycine <=> ADP + Orthophosphate + Glutathione (R00497, EC 6.3.2.3). Catalysed by glutathione synthase: 125815622.

[Further reactions]
* 5-Oxoproline => L-Glutamate. ATP + 5-Oxoproline + 2 H2O <=> ADP + Orthophosphate + L-Glutamate (R00251, EC 3.5.2.9). Catalysed by 5-oxoprolinase (ATP-hydrolysing): 125825592.
* Glutathione => Glutathione disulfide. Hydrogen peroxide + 2 Glutathione <=> Glutathione disulfide + 2 H2O (R00274, EC 1.11.1.9). Catalysed by glutathione peroxidase: 125820482, 125826118.
* Cys-Gly => Glycine + L-Cysteine. Cys-Gly + H2O <=> L-Cysteine + Glycine (R00899, EC 3.4.11.2). Catalysed by aminopeptidase N: 125826225.
* R-S-Cysteinylglycine => S-Substituted L-cysteine + Glycine. R-S-Cysteinylglycine + H2O <=> S-Substituted L-cysteine + Glycine (R04951, EC 3.4.11.2). Catalysed by aminopeptidase N: 125826225.
* Glutathione => Glutathione disulfide. 2 Glutathione + ROOH <=> Glutathione disulfide + H2O + ROH (R12578, EC 1.11.1.27). Catalysed by peroxiredoxin 6: 125808378.
* NADP+ => NADPH. Isocitrate + NADP+ <=> 2-Oxoglutarate + CO2 + NADPH + H+ (R00267, EC 1.1.1.42). Catalysed by isocitrate dehydrogenase: 125811088.

[Modules complete in this genome]
* Glutathione biosynthesis, glutamate => glutathione (M00118)
